Organism: Carex littledalei. Proteins placed by automatic annotation (unreviewed entries).

Member: trehalose-phosphatase (EC 3.1.3.12). Genes: FCM35_KLT14481 (A0A833QDB8), FCM35_KLT12985 (A0A833QIQ1), FCM35_KLT11788 (A0A833QRV2), FCM35_KLT06345 (A0A833QZ28), FCM35_KLT15989 (A0A833RHX9), FCM35_KLT12984 (A0A833VEN6)
  alpha,alpha-trehalose 6-phosphate + H2O = alpha,alpha-trehalose + phosphate [RHEA:23420]

Pathway: trehalose biosynthesis (glycan biosynthesis) in Carex littledalei.
